Organism: Hyphomonas beringensis. Proteins placed by automatic annotation (unreviewed entries).

Sub-pathway: pyridoxal 5'-phosphate from pyridoxine 5'-phosphate
Step 1 of 1: pyridoxal 5'-phosphate synthase (EC 1.4.3.5). Genes: pdxH (HY29_07730, A0A062U9J0)
  pyridoxine 5'-phosphate + O2 = pyridoxal 5'-phosphate + H2O2 [RHEA:15149]
  pyridoxamine 5'-phosphate + O2 + H2O = pyridoxal 5'-phosphate + H2O2 + NH4(+) [RHEA:15817]

Pathway: pyridoxal 5'-phosphate salvage (cofactor metabolism) in Hyphomonas beringensis.
